# External stimuli response > toxic compounds > arsenic > arsenate reductase (HAC1)

Organism: Lotus japonicus
Source: MapMan bin assignment (MapMan store resource 543)

Genes assigned to this bin (3):
- lotjagi6g1v0317100
- lotjagi2g1v0380400
- lotjagi4g1v0241200

Identifier: 26.7.2.2
Parent bin: External stimuli response > toxic compounds > arsenic
